Organism: Pseudomonas reinekei. Proteins placed by automatic annotation (unreviewed entries).

Member: 3-hydroxyisobutyrate dehydrogenase (EC 1.1.1.31). Genes: BVK86_28395 (A0A1H0MIE1)
  3-hydroxy-2-methylpropanoate + NAD(+) = 2-methyl-3-oxopropanoate + NADH + H(+) [RHEA:17681]

Pathway: L-valine degradation (amino-acid degradation) in Pseudomonas reinekei.
